L-methionine biosynthesis via salvage pathway in Bradyrhizobium sacchari

Class: Amino-acid biosynthesis. Proteins placed by automatic annotation (unreviewed entries).

Sub-pathway: S-methyl-5-thio-alpha-D-ribose 1-phosphate from S-methyl-5'-thioadenosine (phosphorylase route)
Step 1 of 1: S-methyl-5'-thioadenosine phosphorylase (EC 2.4.2.28). Genes: mtnP (FBZ95_102607, A0A560KDZ2)
  S-methyl-5'-thioadenosine + phosphate = 5-(methylsulfanyl)-alpha-D-ribose 1-phosphate + adenine [RHEA:11852]

Sub-pathway: L-methionine from S-methyl-5-thio-alpha-D-ribose 1-phosphate
Step 1 of 6: S-methyl-5-thioribose-1-phosphate isomerase (EC 5.3.1.23). Genes: mtnA (FBZ95_102606, A0A560KDG9)
  5-(methylsulfanyl)-alpha-D-ribose 1-phosphate = 5-(methylsulfanyl)-D-ribulose 1-phosphate [RHEA:19989]
